# VEGF signaling pathway - Felis catus (domestic cat)
KEGG pathway fca04370
Organism: Felis catus (domestic cat) (Eukaryotes > Animals > Mammals > Carnivora)
Projected from a reference pathway through KEGG orthologs, so not all of it need apply to this organism.
Class: Environmental Information Processing > Signal transduction

There is now much evidence that VEGFR-2 is the major mediator of VEGF-driven responses in endothelial cells and it is considered to be a crucial signal transducer in both physiologic and pathologic angiogenesis. The binding of VEGF to VEGFR-2 leads to a cascade of different signaling pathways, resulting in the up-regulation of genes involved in mediating the proliferation and migration of endothelial cells and promoting their survival and vascular permeability. For example, the binding of VEGF to VEGFR-2 leads to dimerization of the receptor, followed by intracellular activation of the PLCgamma;PKC-Raf kinase-MEK-mitogen-activated protein kinase (MAPK) pathway and subsequent initiation of DNA synthesis and cell growth, whereas activation of the phosphatidylinositol 3' -kinase (PI3K)-Akt pathway leads to increased endothelial-cell survival. Activation of PI3K, FAK, and p38 MAPK is implicated in cell migration signaling.

Interactions and regulation (reference wiring, genes placed by orthology)
  VEGFA activates KDR.
  KDR activates SH2D2A, PLCG1/PLCG2, SHC2, PTK2, PXN, CDC42, PIK3CD group (PIK3CD, PIK3CB, PIK3CA, PIK3R1, PIK3R3, PIK3R2) and SRC.
  PLCG1/PLCG2 activates PPP3CA group (PPP3CA, PPP3CB, PPP3CC, PPP3R2, PPP3R1), PLA2G4E group (PLA2G4E, PLA2G4A, PLA2G4F, PLA2G4D, 101083342 [PLA2G4]) and NOS3 via Calcium cation.
  PLCG1/PLCG2 activates PRKCA/PRKCB/PRKCG via Diacylglycerol.
  PLCG1/PLCG2 binds SH2D2A.
  PRKCA/PRKCB/PRKCG activates RAF1.
  PRKCA/PRKCB/PRKCG activates SPHK2/SPHK1 by phosphorylation.
  SPHK2/SPHK1 acts indirectly on HRAS/KRAS/NRAS.
  HRAS/KRAS/NRAS activates RAF1.
  RAF1 activates MAP2K1/MAP2K2 by phosphorylation.
  MAP2K1/MAP2K2 activates MAPK1/MAPK3 by phosphorylation.
  MAPK1/MAPK3 activates PLA2G4E group.
  PPP3CA group activates NFATC2 by dephosphorylation.
  NFATC2 induces expression of PTGS2.
  SRC activates PIK3CD group.
  PIK3CD group activates RAC1/RAC2/RAC3 and AKT1/AKT3/AKT2 via Phosphatidylinositol-3,4,5-trisphosphate.
  AKT1/AKT3/AKT2 activates NOS3 by phosphorylation.
  AKT1/AKT3/AKT2 inhibits CASP9 and BAD by phosphorylation.
  CDC42 activates MAPK14 group (MAPK14, MAPK13, MAPK12, MAPK11).
  MAPK14 group activates MAPKAPK2/MAPKAPK3 by phosphorylation.
  MAPKAPK2/MAPKAPK3 activates HSPB1 by phosphorylation.

Genes
  VEGFA (493845): vascular endothelial growth factor A precursor [K05448]
  KDR (101090260): vascular endothelial growth factor receptor 2 [K05098; EC 2.7.10.1]
  SH2D2A (101082120): SH2 domain-containing protein 2A isoform X1 [K08273]
  PLCG1 (101092925): 1-phosphatidylinositol 4,5-bisphosphate phosphodiesterase gamma-1 isoform X1 [K01116; EC 3.1.4.11]
  PLCG2 (101080675): 1-phosphatidylinositol 4,5-bisphosphate phosphodiesterase gamma-2 [K05859; EC 3.1.4.11]
  PRKCA (101086433): protein kinase C alpha type isoform X1 [K02677; EC 2.7.11.13]
  PRKCB (101088970): protein kinase C beta type isoform X3 [K19662; EC 2.7.11.13]
  PRKCG (101082196): protein kinase C gamma type [K19663; EC 2.7.11.13]
  SPHK2 (101081345): sphingosine kinase 2 isoform X2 [K04718; EC 2.7.1.91]
  SPHK1 (101084918): sphingosine kinase 1 isoform X2 [K04718; EC 2.7.1.91]
  HRAS (751103): GTPase HRas isoform X1 [K02833]
  KRAS (751104): GTPase KRas [K07827]
  NRAS (751105): GTPase NRas [K07828]
  RAF1 (101096047): RAF proto-oncogene serine/threonine-protein kinase isoform X2 [K04366; EC 2.7.11.1]
  MAP2K1 (101081387): dual specificity mitogen-activated protein kinase kinase 1 isoform X2 [K04368; EC 2.7.12.2]
  MAP2K2 (101100281): dual specificity mitogen-activated protein kinase kinase 2 isoform X1 [K04369; EC 2.7.12.2]
  MAPK1 (101087614): mitogen-activated protein kinase 1 [K04371; EC 2.7.11.24]
  MAPK3 (101087958): mitogen-activated protein kinase 3 [K04371; EC 2.7.11.24]
  PLA2G4E (101082828): cytosolic phospholipase A2 epsilon isoform X1 [K16342; EC 3.1.1.4]
  PLA2G4A (101082033): cytosolic phospholipase A2 isoform X1 [K16342; EC 3.1.1.4]
  101083342: cytosolic phospholipase A2 beta isoform X1 [K16342; EC 3.1.1.4]
  PLA2G4F (101082574): cytosolic phospholipase A2 zeta isoform X1 [K16342; EC 3.1.1.4]
  PLA2G4D (101082829): cytosolic phospholipase A2 delta [K16342; EC 3.1.1.4]
  PPP3CA (101097144): serine/threonine-protein phosphatase 2B catalytic subunit alpha isoform isoform X1 [K04348; EC 3.1.3.16]
  PPP3CB (101086926): serine/threonine-protein phosphatase 2B catalytic subunit beta isoform isoform X1 [K04348; EC 3.1.3.16]
  PPP3CC (101093097): serine/threonine-protein phosphatase 2B catalytic subunit gamma isoform isoform X2 [K04348; EC 3.1.3.16]
  PPP3R2 (101097765): calcineurin subunit B type 2 [K06268]
  PPP3R1 (101090344): calcineurin subunit B type 1 isoform X2 [K06268]
  NFATC2 (101080520): nuclear factor of activated T-cells, cytoplasmic 2 isoform X1 [K17332]
  PTGS2 (100126581): prostaglandin G/H synthase 2 precursor [K11987; EC 1.14.99.1]
  PTK2 (101095952): focal adhesion kinase 1 isoform X1 [K05725; EC 2.7.10.2]
  SHC2 (101083489): SHC-transforming protein 2 isoform X1 [K17447]
  PXN (101080922): paxillin isoform X2 [K05760]
  CDC42 (101094772): cell division control protein 42 homolog isoform X1 [K04393]
  MAPK14 (101101135): mitogen-activated protein kinase 14 isoform X1 [K04441; EC 2.7.11.24]
  MAPK13 (101091536): mitogen-activated protein kinase 13 isoform X1 [K04441; EC 2.7.11.24]
  MAPK12 (111556320): mitogen-activated protein kinase 12 [K04441; EC 2.7.11.24]
  MAPK11 (105260786): mitogen-activated protein kinase 11 isoform X1 [K04441; EC 2.7.11.24]
  MAPKAPK2 (101090833): MAP kinase-activated protein kinase 2 isoform X1 [K04443; EC 2.7.11.1]
  MAPKAPK3 (101096794): MAP kinase-activated protein kinase 3 isoform X2 [K04444; EC 2.7.11.1]
  HSPB1 (101084411): heat shock protein beta-1 [K04455]
  SRC (101100378): proto-oncogene tyrosine-protein kinase Src isoform X3 [K05704; EC 2.7.10.2]
  PIK3CD (101094274): phosphatidylinositol 4,5-bisphosphate 3-kinase catalytic subunit delta isoform isoform X1 [K00922; EC 2.7.1.153]
  PIK3CB (101091892): LOW QUALITY PROTEIN: phosphatidylinositol 4,5-bisphosphate 3-kinase catalytic subunit beta isoform [K00922; EC 2.7.1.153]
  PIK3CA (101097413): phosphatidylinositol 4,5-bisphosphate 3-kinase catalytic subunit alpha isoform [K00922; EC 2.7.1.153]
  PIK3R1 (100271864): phosphatidylinositol 3-kinase regulatory subunit alpha isoform X3 [K02649]
  PIK3R3 (101093286): phosphatidylinositol 3-kinase regulatory subunit gamma isoform X1 [K02649]
  PIK3R2 (101093586): phosphatidylinositol 3-kinase regulatory subunit beta [K02649]
  RAC1 (101101277): ras-related C3 botulinum toxin substrate 1 isoform X1 [K04392]
  RAC2 (101096744): ras-related C3 botulinum toxin substrate 2 isoform X1 [K07860]
  RAC3 (101080496): ras-related C3 botulinum toxin substrate 3 isoform X1 [K07861]
  AKT1 (101087931): RAC-alpha serine/threonine-protein kinase [K04456; EC 2.7.11.1]
  AKT3 (101092818): RAC-gamma serine/threonine-protein kinase isoform X2 [K04456; EC 2.7.11.1]
  AKT2 (100499544): RAC-beta serine/threonine-protein kinase isoform X1 [K04456; EC 2.7.11.1]
  NOS3 (101096463): nitric oxide synthase, endothelial isoform X1 [K13242; EC 1.14.13.39]
  CASP9 (768260): caspase-9 isoform X1 [K04399; EC 3.4.22.62]
  BAD (768269): bcl2-associated agonist of cell death [K02158]
